Organism: Arabidopsis thaliana
Source: MapMan bin assignment (Mercator4 X4, Ensembl Plants 39)

Genes assigned to this bin (2):
- DSS1(I) (deletion of SUV3 suppressor 1(I))
- DSS1(V) (DSS1 homolog on chromosome V)

MapMan bin: RNA processing > messenger ribonucleoprotein particle (mRNP) > mRNP export > TREX-2 mRNP trafficking complex > DSS1/Sem1 component
Identifier: 16.9.1.2.4
Parent bin: RNA processing > messenger ribonucleoprotein particle (mRNP) > mRNP export > TREX-2 mRNP trafficking complex
